A KEGG organism pathway
Organism: Treponema brennaborense (Prokaryotes > Bacteria > Spirochaetota > Treponema)
Derived from the reference map by orthology, which does not show that the pathway is active here.

## Reaction sequence 1
(1) GDP-mannose => GDP-4-dehydro-6-deoxy-D-mannose. GDP-mannose <=> GDP-4-dehydro-6-deoxy-D-mannose + H2O (R00888, EC 4.2.1.47). Catalysed by GDPmannose 4,6-dehydratase: Trebr_2226.
(2) GDP-4-dehydro-6-deoxy-D-mannose => GDP-L-fucose. GDP-L-fucose + NADP+ <=> GDP-4-dehydro-6-deoxy-D-mannose + NADPH + H+ (R05692, EC 1.1.1.271). Catalysed by GDP-L-fucose synthase: Trebr_2225.

## Reaction sequence 2 (genes listed for only part of it)
(1) D-Mannose => D-Mannose 6-phosphate. ATP + D-Mannose <=> ADP + D-Mannose 6-phosphate (R01326, EC 2.7.1.1). Catalysed by hexokinase: Trebr_1135.
(2) D-Mannose 6-phosphate <=> D-Mannose 1-phosphate. Reaction R01818. No gene is listed for this step.
(3) D-Mannose 1-phosphate => GDP-mannose. GTP + D-Mannose 1-phosphate <=> Diphosphate + GDP-mannose (R00885, EC 2.7.7.13). Catalysed by mannose-1-phosphate guanylyltransferase: Trebr_1514.

## Further reactions
* D-Fructose 6-phosphate <=> D-Mannose 6-phosphate. D-Mannose 6-phosphate <=> D-Fructose 6-phosphate (R00772, EC 5.3.1.8). Catalysed by mannose-6-phosphate isomerase: Trebr_1889.
* D-Fructose => D-Fructose 6-phosphate. ATP + D-Fructose <=> ADP + D-Fructose 6-phosphate (R00760, EC 2.7.1.1, 2.7.1.4). Catalysed by hexokinase: Trebr_1135; fructokinase: Trebr_0425.
* D-Fructose 6-phosphate => D-Fructose 1,6-bisphosphate. ATP + D-Fructose 6-phosphate <=> ADP + D-Fructose 1,6-bisphosphate (R00756, EC 2.7.1.11). Catalysed by 6-phosphofructokinase 1: Trebr_0487; ATP-dependent phosphofructokinase / diphosphate-dependent phosphofructokinase: Trebr_2519, Trebr_2388.
* D-Fructose 6-phosphate <=> D-Fructose 1,6-bisphosphate. Diphosphate + D-Fructose 6-phosphate <=> Orthophosphate + D-Fructose 1,6-bisphosphate (R00764, EC 2.7.1.90). Catalysed by diphosphate-dependent phosphofructokinase: Trebr_1112; ATP-dependent phosphofructokinase / diphosphate-dependent phosphofructokinase: Trebr_2519, Trebr_2388.
* D-Fructose 1,6-bisphosphate <=> D-Glyceraldehyde 3-phosphate. D-Fructose 1,6-bisphosphate <=> Glycerone phosphate + D-Glyceraldehyde 3-phosphate (R01068, EC 4.1.2.13). Catalysed by fructose-bisphosphate aldolase, class II: Trebr_0942.
* D-Glyceraldehyde 3-phosphate <=> Glycerone phosphate (R01015, EC 5.3.1.1). Catalysed by triosephosphate isomerase (TIM): Trebr_1707.
* D-Fructose 1-phosphate <=> Glycerone phosphate + D-Glyceraldehyde (R02568, EC 4.1.2.13). Catalysed by fructose-bisphosphate aldolase, class II: Trebr_0942.
* 1,4-beta-D-Mannan => D-Mannose. 1,4-beta-D-Mannan + (n-1) H2O <=> n D-Mannose (R01332, EC 3.2.1.78). Catalysed by mannan endo-1,4-beta-mannosidase: Trebr_1918.
* L-Rhamnulose => L-Rhamnulose 1-phosphate. ATP + L-Rhamnulose <=> ADP + L-Rhamnulose 1-phosphate (R03014, EC 2.7.1.5). Catalysed by rhamnulokinase: Trebr_0127.
* L-Fucose <=> L-Fuculose (R03163, EC 5.3.1.25, 5.3.1.3). Catalysed by L-fucose/D-arabinose isomerase: Trebr_0126.
* L-Fuculose 1-phosphate => (S)-Lactaldehyde + Glycerone phosphate. L-Fuculose 1-phosphate <=> Glycerone phosphate + (S)-Lactaldehyde (R02262, EC 4.1.2.17). Catalysed by L-fuculose-phosphate aldolase: Trebr_0052, Trebr_0128.
* D-Allose 6-phosphate <=> D-Allulose 6-phosphate (R09030, EC 5.3.1.6). Catalysed by ribose 5-phosphate isomerase B: Trebr_1636.

## Compounds on the reference map, across all species
D-Fructose 6-phosphate; D-Fructose; GDP-mannose; Glycerone phosphate; D-Glyceraldehyde 3-phosphate; D-Mannose; (S)-Lactate; L-Sorbose; alpha-D-Glucose; D-Mannose 6-phosphate; GDP-L-fucose; D-Fructose 1,6-bisphosphate; Mannitol; (S)-Lactaldehyde; Mannan; L-Rhamnose; D-Glyceraldehyde; D-Mannose 1-phosphate; D-Mannitol 1-phosphate; beta-D-Fructose 2,6-bisphosphate; D-Sorbitol; L-Rhamnulose; GDP-D-mannuronate; L-Fucose; D-Fructose 1-phosphate; Sorbitol 6-phosphate; L-Fuculose 1-phosphate; L-Rhamnulose 1-phosphate; GDP-4-dehydro-6-deoxy-D-mannose; Fructan; D-Allose; L-Fuconate; L-Fuculose; (Alginate)n; L-Rhamnonate; L-Rhamnofuranose; 1,4-beta-D-Mannan; Sorbose 1-phosphate; D-Allose 6-phosphate; GDP-6-deoxy-D-talose; L-Fucose 1-phosphate; L-Rhamnono-1,4-lactone; GDP-6-deoxy-D-mannose; beta-D-Fructose 2-phosphate; 2-Dehydro-3-deoxy-L-fuconate; 2-Dehydro-3-deoxy-L-rhamnonate; (beta-D-Mannuronate)n; Oligouronide with 4-deoxy-alpha-L-erythro-hex-4-enopyranuronosyl group; ADP-mannose; 2-(alpha-D-Mannosyl)-3-phosphoglycerate; 2-O-(alpha-D-Mannosyl)-D-glycerate; L-Fucono-1,5-lactone; D-Allulose 6-phosphate; 2,4-Diketo-3-deoxy-L-fuconate; beta-L-Fucopyranose

This pathway is Fructose and mannose metabolism - Treponema brennaborense.
KEGG pathway tbe00051
Class: Metabolism > Carbohydrate metabolism

## Modules complete in this genome
* GDP-L-Fuc biosynthesis, GDP-Man => GDP-L-Fuc (M01016)

## Related pathways
* Glycolysis / Gluconeogenesis; Galactose metabolism; Ascorbate and aldarate metabolism; Amino sugar and nucleotide sugar metabolism; Pyruvate metabolism
